A KEGG organism pathway
Organism: Enterobacter chuandaensis (Prokaryotes > Bacteria > Enterobacteria > Enterobacter)
The steps and any description are KEGG's general ones. This genome's genes are matched to them by orthology.
Only part of this genome's gene assignments is listed here.

## Reactions
* L-Aspartate => L-Asparagine. ATP + L-Aspartate + Ammonia <=> AMP + Diphosphate + L-Asparagine (R00483, EC 6.3.1.1). Catalysed by aspartate--ammonia ligase: asnA (RQP59_23575).
* L-Asparagine => L-Aspartate. L-Asparagine + H2O <=> L-Aspartate + Ammonia (R00485, EC 3.5.1.1). Catalysed by L-asparaginase: ansA (RQP59_09225); L-asparaginase / beta-aspartyl-peptidase: iaaA (RQP59_07270).
* Dhurrin => (S)-4-Hydroxymandelonitrile. Dhurrin + H2O <=> (S)-4-Hydroxymandelonitrile + beta-D-Glucose (R10035, EC 3.2.1.21). Catalysed by beta-glucosidase: bglX (RQP59_15995).
* Glycine <=> L-Serine. 5,10-Methylenetetrahydrofolate + Glycine + H2O <=> Tetrahydrofolate + L-Serine (R00945, EC 2.1.2.1). Catalysed by glycine hydroxymethyltransferase: glyA (RQP59_17700).
* Prunasin => Mandelonitrile. Prunasin + H2O <=> Mandelonitrile + D-Glucose (R02558, EC 3.2.1.21). Catalysed by beta-glucosidase: bglX.
* Amygdalin => Prunasin. Prunasin + D-Glucose <=> Amygdalin + H2O (R02985, EC 3.2.1.21). Catalysed by beta-glucosidase: bglX.
* Lotaustralin => (2R)-2-Hydroxy-2-methylbutanenitrile. Lotaustralin + H2O <=> (2R)-2-Hydroxy-2-methylbutanenitrile + beta-D-Glucose (R10039, EC 3.2.1.21). Catalysed by beta-glucosidase: bglX.
* Linamarin => Acetone cyanohydrin. Linamarin + H2O <=> Acetone cyanohydrin + beta-D-Glucose (R10040, EC 3.2.1.21). Catalysed by beta-glucosidase: bglX.

The pathway described above: Cyanoamino acid metabolism - Enterobacter chuandaensis
KEGG pathway echu00460
Class: Metabolism > Metabolism of other amino acids
